Organism: Bradyrhizobium amphicarpaeae. Proteins placed by automatic annotation (unreviewed entries).

Sub-pathway: L-histidine from 5-phospho-alpha-D-ribose 1-diphosphate
Step 1 of 9: ATP phosphoribosyltransferase (EC 2.4.2.17). Genes: hisG (CIT40_03875, A0A2U8PN89)
  1-(5-phospho-beta-D-ribosyl)-ATP + diphosphate = 5-phospho-alpha-D-ribose 1-diphosphate + ATP [RHEA:18473]
Step 2 of 9: phosphoribosyl-ATP diphosphatase (EC 3.6.1.31). Genes: hisE (CIT40_28710, A0A2U8Q2A8), hisE (CIT40_32170, A0A2U8Q2M4)
  1-(5-phospho-beta-D-ribosyl)-ATP + H2O = 1-(5-phospho-beta-D-ribosyl)-5'-AMP + diphosphate + H(+) [RHEA:22828]
Step 3 of 9: phosphoribosyl-AMP cyclohydrolase (EC 3.5.4.19); phosphoribosyl-ATP diphosphatase (EC 3.6.1.31). Genes: hisI (CIT40_19580, A0A2U8PVY6)
  1-(5-phospho-beta-D-ribosyl)-5'-AMP + H2O = 1-(5-phospho-beta-D-ribosyl)-5-[(5-phospho-beta-D-ribosylamino)methylideneamino]imidazole-4-carboxamide [RHEA:20049]
  1-(5-phospho-beta-D-ribosyl)-ATP + H2O = 1-(5-phospho-beta-D-ribosyl)-5'-AMP + diphosphate + H(+) [RHEA:22828]
Step 4 of 9: 1-(5-phosphoribosyl)-5-[(5-phosphoribosylamino)methylideneamino]imidazole-4-carboxamide isomerase (EC 5.3.1.16). Genes: hisA (CIT40_32180, A0A2U8Q2E2)
  1-(5-phospho-beta-D-ribosyl)-5-[(5-phospho-beta-D-ribosylamino)methylideneamino]imidazole-4-carboxamide = 5-[(5-phospho-1-deoxy-D-ribulos-1-ylimino)methylamino]-1-(5-phospho-beta-D-ribosyl)imidazole-4-carboxamide [RHEA:15469]
Step 5 of 9: imidazole glycerol-phosphate synthase (EC 4.3.2.10). Genes: hisF (CIT40_32175, A0A2U8Q291)
  5-[(5-phospho-1-deoxy-D-ribulos-1-ylimino)methylamino]-1-(5-phospho-beta-D-ribosyl)imidazole-4-carboxamide + L-glutamine = D-erythro-1-(imidazol-4-yl)glycerol 3-phosphate + 5-amino-1-(5-phospho-beta-D-ribosyl)imidazole-4-carboxamide + L-glutamate + H(+) [RHEA:24793]
Step 5 of 9: imidazole glycerol-phosphate synthase (EC 4.3.2.10); glutaminase (EC 3.5.1.2). Genes: hisH (CIT40_32185, A0A2U8Q4J6)
  5-[(5-phospho-1-deoxy-D-ribulos-1-ylimino)methylamino]-1-(5-phospho-beta-D-ribosyl)imidazole-4-carboxamide + L-glutamine = D-erythro-1-(imidazol-4-yl)glycerol 3-phosphate + 5-amino-1-(5-phospho-beta-D-ribosyl)imidazole-4-carboxamide + L-glutamate + H(+) [RHEA:24793]
  L-glutamine + H2O = L-glutamate + NH4(+) [RHEA:15889]
Step 6 of 9: imidazoleglycerol-phosphate dehydratase (EC 4.2.1.19). Genes: hisB (CIT40_32195, A0A2U8Q298)
  D-erythro-1-(imidazol-4-yl)glycerol 3-phosphate = 3-(imidazol-4-yl)-2-oxopropyl phosphate + H2O [RHEA:11040]
Step 7 of 9: histidinol-phosphate transaminase (EC 2.6.1.9). Genes: hisC (CIT40_02830, A0A2U8PN73)
  L-histidinol phosphate + 2-oxoglutarate = 3-(imidazol-4-yl)-2-oxopropyl phosphate + L-glutamate [RHEA:23744]
Step 9 of 9: histidinol dehydrogenase (EC 1.1.1.23). Genes: hisD (CIT40_28995, A0A2U8Q2F7)
  L-histidinol + 2 NAD(+) + H2O = L-histidine + 2 NADH + 3 H(+) [RHEA:20641]

Pathway: L-histidine biosynthesis (amino-acid biosynthesis) in Bradyrhizobium amphicarpaeae.
